Organism: Fusarium gaditjirri. Proteins placed by automatic annotation (unreviewed entries).

Member: tRNA (guanine(46)-N(7))-methyltransferase (EC 2.1.1.33). Genes: TRM8 (FGADI_8335, A0A8H4T2S0)
  guanosine(46) in tRNA + S-adenosyl-L-methionine = N(7)-methylguanosine(46) in tRNA + S-adenosyl-L-homocysteine [RHEA:42708]
Other members. Genes: FGADI_4508 (A0A8H4WZH0)

Pathway: N(7)-methylguanine-tRNA biosynthesis (trna modification) in Fusarium gaditjirri.
